A KEGG organism pathway
Organism: Hymenobacter oligotrophus (Prokaryotes > Bacteria > Bacteroidota > Hymenobacter)
Genes are placed on KEGG's reference pathway by orthology. The organism may not use every step.

## Reactions
  UDP-N-acetyl-alpha-D-glucosamine => UDP-N-acetyl-3-(1-carboxyvinyl)-D-glucosamine. Phosphoenolpyruvate + UDP-N-acetyl-alpha-D-glucosamine <=> UDP-N-acetyl-3-(1-carboxyvinyl)-D-glucosamine + Orthophosphate (R00660, EC 2.5.1.7). Catalysed by UDP-N-acetylglucosamine 1-carboxyvinyltransferase: murA (D3Y59_05915).
  UDP-N-acetyl-3-(1-carboxyvinyl)-D-glucosamine => UDP-N-acetylmuramate. UDP-N-acetylmuramate + NAD+ <=> UDP-N-acetyl-3-(1-carboxyvinyl)-D-glucosamine + NADH + H+ (R03191, EC 1.3.1.98). Catalysed by UDP-N-acetylmuramate dehydrogenase: D3Y59_03315.
  UDP-N-acetylmuramate => UDP-N-acetylmuramoyl-L-alanine. ATP + UDP-N-acetylmuramate + L-Alanine <=> ADP + Orthophosphate + UDP-N-acetylmuramoyl-L-alanine (R03193, EC 6.3.2.8). Catalysed by UDP-N-acetylmuramate--alanine ligase: D3Y59_07790.
  UDP-N-acetylmuramoyl-L-alanine => UDP-N-acetylmuramoyl-L-alanyl-D-glutamate. ATP + UDP-N-acetylmuramoyl-L-alanine + D-Glutamate <=> ADP + Orthophosphate + UDP-N-acetylmuramoyl-L-alanyl-D-glutamate (R02783, EC 6.3.2.9). Catalysed by UDP-N-acetylmuramoylalanine--D-glutamate ligase: murD (D3Y59_07805).
  UDP-N-acetylmuramoyl-L-alanyl-gamma-D-glutamyl-L-lysine + D-Alanyl-D-alanine => UDPMurNAc(oyl-L-Ala-D-gamma-Glu-L-Lys-D-Ala-D-Ala). ATP + UDP-N-acetylmuramoyl-L-alanyl-gamma-D-glutamyl-L-lysine + D-Alanyl-D-alanine <=> ADP + Orthophosphate + UDPMurNAc(oyl-L-Ala-D-gamma-Glu-L-Lys-D-Ala-D-Ala) (R04573, EC 6.3.2.10). Catalysed by Alr-MurF fusion protein: D3Y59_15095; UDP-N-acetylmuramoyl-tripeptide--D-alanyl-D-alanine ligase: D3Y59_11195.
  UDPMurNAc(oyl-L-Ala-D-gamma-Glu-L-Lys-D-Ala-D-Ala) + di-trans,poly-cis-Undecaprenyl phosphate => MurAc(oyl-L-Ala-D-gamma-Glu-L-Lys-D-Ala-D-Ala)-diphospho-undecaprenol. UDPMurNAc(oyl-L-Ala-D-gamma-Glu-L-Lys-D-Ala-D-Ala) + di-trans,poly-cis-Undecaprenyl phosphate <=> UMP + MurAc(oyl-L-Ala-D-gamma-Glu-L-Lys-D-Ala-D-Ala)-diphospho-undecaprenol (R05629, EC 2.7.8.13). Catalysed by phospho-N-acetylmuramoyl-pentapeptide-transferase: D3Y59_07810.
  MurAc(oyl-L-Ala-D-gamma-Glu-L-Lys-D-Ala-D-Ala)-diphospho-undecaprenol => Undecaprenyl-diphospho-N-acetylmuramoyl-(N-acetylglucosamine)-L-alanyl-gamma-D-glutamyl-L-lysyl-D-alanyl-D-alanine. MurAc(oyl-L-Ala-D-gamma-Glu-L-Lys-D-Ala-D-Ala)-diphospho-undecaprenol + UDP-N-acetyl-alpha-D-glucosamine <=> Undecaprenyl-diphospho-N-acetylmuramoyl-(N-acetylglucosamine)-L-alanyl-gamma-D-glutamyl-L-lysyl-D-alanyl-D-alanine + UDP (R05662, EC 2.4.1.227). Catalysed by UDP-N-acetylglucosamine--N-acetylmuramyl-(pentapeptide) pyrophosphoryl-undecaprenol N-acetylglucosamine transferase: murG (D3Y59_07795).
  UDP-N-acetylmuramoyl-L-alanyl-D-glutamate => UDP-N-acetylmuramoyl-L-alanyl-gamma-D-glutamyl-meso-2,6-diaminopimelate. ATP + UDP-N-acetylmuramoyl-L-alanyl-D-glutamate + meso-2,6-Diaminoheptanedioate <=> ADP + Orthophosphate + UDP-N-acetylmuramoyl-L-alanyl-gamma-D-glutamyl-meso-2,6-diaminopimelate (R02788, EC 6.3.2.13). Catalysed by UDP-N-acetylmuramoyl-L-alanyl-D-glutamate--2,6-diaminopimelate ligase: D3Y59_07815.
  UDP-N-acetylmuramoyl-L-alanyl-gamma-D-glutamyl-meso-2,6-diaminopimelate + D-Alanyl-D-alanine => UDP-N-acetylmuramoyl-L-alanyl-D-glutamyl-6-carboxy-L-lysyl-D-alanyl-D-alanine. ATP + UDP-N-acetylmuramoyl-L-alanyl-gamma-D-glutamyl-meso-2,6-diaminopimelate + D-Alanyl-D-alanine <=> ADP + Orthophosphate + UDP-N-acetylmuramoyl-L-alanyl-D-glutamyl-6-carboxy-L-lysyl-D-alanyl-D-alanine (R04617, EC 6.3.2.10). Catalysed by Alr-MurF fusion protein: D3Y59_15095; UDP-N-acetylmuramoyl-tripeptide--D-alanyl-D-alanine ligase: D3Y59_11195.
  UDP-N-acetylmuramoyl-L-alanyl-D-glutamyl-6-carboxy-L-lysyl-D-alanyl-D-alanine + di-trans,poly-cis-Undecaprenyl phosphate => Undecaprenyl-diphospho-N-acetylmuramoyl-L-alanyl-D-glutamyl-meso-2,6-diaminopimeloyl-D-alanyl-D-alanine. UDP-N-acetylmuramoyl-L-alanyl-D-glutamyl-6-carboxy-L-lysyl-D-alanyl-D-alanine + di-trans,poly-cis-Undecaprenyl phosphate <=> UMP + Undecaprenyl-diphospho-N-acetylmuramoyl-L-alanyl-D-glutamyl-meso-2,6-diaminopimeloyl-D-alanyl-D-alanine (R05630, EC 2.7.8.13). Catalysed by phospho-N-acetylmuramoyl-pentapeptide-transferase: D3Y59_07810.
  Undecaprenyl-diphospho-N-acetylmuramoyl-L-alanyl-D-glutamyl-meso-2,6-diaminopimeloyl-D-alanyl-D-alanine => Undecaprenyl-diphospho-N-acetylmuramoyl-(N-acetylglucosamine)-L-alanyl-D-glutamyl-meso-2,6-diaminopimeloyl-D-alanyl-D-alanine. Undecaprenyl-diphospho-N-acetylmuramoyl-L-alanyl-D-glutamyl-meso-2,6-diaminopimeloyl-D-alanyl-D-alanine + UDP-N-acetyl-alpha-D-glucosamine <=> Undecaprenyl-diphospho-N-acetylmuramoyl-(N-acetylglucosamine)-L-alanyl-D-glutamyl-meso-2,6-diaminopimeloyl-D-alanyl-D-alanine + UDP (R05032, EC 2.4.1.227). Catalysed by UDP-N-acetylglucosamine--N-acetylmuramyl-(pentapeptide) pyrophosphoryl-undecaprenol N-acetylglucosamine transferase: murG.
  UDP-N-acetyl-3-(1-carboxyvinyl)-D-glucosamine => UDP-N-acetylmuramate. UDP-N-acetylmuramate + NADP+ <=> UDP-N-acetyl-3-(1-carboxyvinyl)-D-glucosamine + NADPH + H+ (R03192, EC 1.3.1.98). Catalysed by UDP-N-acetylmuramate dehydrogenase: D3Y59_03315.
  trans,trans-Farnesyl diphosphate => di-trans,poly-cis-Undecaprenyl diphosphate. trans,trans-Farnesyl diphosphate + 8 Isopentenyl diphosphate <=> di-trans,poly-cis-Undecaprenyl diphosphate + 8 Diphosphate (R06447, EC 2.5.1.31). Catalysed by undecaprenyl diphosphate synthase: D3Y59_15205.
  di-trans,poly-cis-Undecaprenyl diphosphate => di-trans,poly-cis-Undecaprenyl phosphate. di-trans,poly-cis-Undecaprenyl diphosphate + H2O <=> di-trans,poly-cis-Undecaprenyl phosphate + Orthophosphate (R05627, EC 3.6.1.27). Catalysed by undecaprenyl-diphosphatase: D3Y59_00515; undecaprenyl-diphosphatase: D3Y59_04135.

## Other genes on the map
  D3Y59_04710: monofunctional biosynthetic peptidoglycan transglycosylase [K03814; EC 2.4.99.28]
  D3Y59_14875: penicillin-binding protein [K05366; EC 2.4.99.28, 3.4.16.4]
  D3Y59_17395: penicillin-binding protein [K05366; EC 2.4.99.28, 3.4.16.4]
  pbpC (D3Y59_09585): penicillin-binding protein 1C [K05367; EC 2.4.99.28]
  D3Y59_07800: cell division protein FtsW [K03588; EC 2.4.99.28]
  D3Y59_10370: rod shape-determining protein RodA [K05837; EC 2.4.99.28]
  D3Y59_04915: peptidoglycan glycosyltransferase [K05515; EC 3.4.16.4]
  mrdA (D3Y59_10375): penicillin-binding protein 2 [K05515; EC 3.4.16.4]
  D3Y59_11945: peptidoglycan glycosyltransferase [K05515; EC 3.4.16.4]
  D3Y59_07820: PASTA domain-containing protein [K03587; EC 3.4.16.4]
  D3Y59_00640: peptidase S13 [K07259; EC 3.4.16.4, 3.4.21.-]

Name of this pathway: Peptidoglycan biosynthesis - Hymenobacter oligotrophus
KEGG pathway hyh00550
Class: Metabolism > Glycan biosynthesis and metabolism

Peptidoglycan is a macromolecule made of long aminosugar strands cross-linked by short peptides. It forms the cell wall in bacteria surrounding the cytoplasmic membrane. The glycan strands are typically comprised of repeating N-acetylglucosamine (GlcNAc) and N-acetylmuramic acid (MurNAc) disaccharides. Each MurNAc is linked to a peptide of three to five amino acid residues. Disaccharide subunits are first assembled on the cytoplasmic side of the bacterial membrane on a polyisoprenoid anchor (lipid I and II). Polymerization of disaccharide subunits by transglycosylases and cross-linking of glycan strands by transpeptidases occur on the other side of the membrane. Bacterial cell wall biosynthesis inhibitors form a major class of antibiotics.
